Pathway: Two-component system - Mesorhizobium huakuii
KEGG pathway mhua02020
Organism: Mesorhizobium huakuii (Prokaryotes > Bacteria > Alphaproteobacteria > Mesorhizobium)
Genes are placed on KEGG's reference pathway by orthology. The organism may not use every step.
Class: Environmental Information Processing > Signal transduction

[Interactions and regulation (reference wiring, genes placed by orthology)]
  Orthophosphate is linked to MCHK_0052 [phoR] (relation type not given).
  MCHK_0052 [phoR] activates phoB by phosphorylation.
  Potassium cation is linked to MCHK_4249 [envZ] (relation type not given).
  MCHK_4249 [envZ] activates MCHK_4248 [ompR] by phosphorylation.
  Potassium cation activates MCHK_4619 [kdpD].
  MCHK_4619 [kdpD] activates MCHK_4618 [kdpE] by phosphorylation.
  MCHK_4618 [kdpE] induces expression of kdpA, kdpB and kdpC.
  MCHK_1365 [tctE] activates MCHK_1366 [tctD] by phosphorylation.
  MCHK_1366 [tctD] induces expression of MCHK_4670 [tctA]/MCHK_4680 [tctA], MCHK_4671 [tctB]/MCHK_4679 [tctB] and MCHK_4672 [tctC]/MCHK_4678 [tctC].
  MCHK_6365 [glnD] activates MCHK_2126 [glnB].
  MCHK_2126 [glnB] activates MCHK_2175 [glnL].
  MCHK_2175 [glnL] activates ntrC by phosphorylation.
  ntrC induces expression of glnT group (glnT, glnA, MCHK_0204 [glnA], MCHK_0765 [glnA], MCHK_2122 [glnA], MCHK_4579 [glnA], MCHK_5423 [glnA], MCHK_6200 [glnA]).
  Nitrogen is linked to MCHK_2175 [glnL] and MCHK_2177 [ntrY] (relation type not given).
  MCHK_2177 [ntrY] activates MCHK_2178 [ntrX] by phosphorylation.
  MCHK_2178 [ntrX] induces expression of nifA.
  Succinate/(S)-Malate/L-Aspartate is linked to MCHK_0752 [dctB] (relation type not given).
  MCHK_0752 [dctB] activates MCHK_0753 [dctD] by phosphorylation.
  MCHK_0753 [dctD] induces expression of dctA.
  Hydrogen is linked to the complex of MCHK_8360 [hupU] + MCHK_8359 [hupV] (relation type not given).
  MCHK_6150 [chvG] activates MCHK_6151 [chvI] by phosphorylation.
  MCHK_1113 [divJ] activates MCHK_2534 [pleD] and MCHK_2535 [divK] by phosphorylation.
  MCHK_2535 [divK] activates MCHK_1154 [pleC]/MCHK_2273 [pleC].
  MCHK_2535 [divK] indirectly inhibits MCHK_2461 [cckA].
  MCHK_2461 [cckA] activates MCHK_4369 [chpT] by phosphorylation.
  MCHK_4369 [chpT] inhibits MCHK_4554 [cpdR] by phosphorylation.
  MCHK_4369 [chpT] activates MCHK_4371 [ctrA] by phosphorylation.
  MCHK_1154 [pleC]/MCHK_2273 [pleC] activates MCHK_2534 [pleD] by phosphorylation.
  MCHK_2534 [pleD] is linked to 3',5'-Cyclic diGMP (relation type not given).
  Oxygen is linked to MCHK_3912 [fixL] (relation type not given).
  MCHK_3912 [fixL] activates MCHK_3913 [fixJ] by phosphorylation.
  MCHK_3913 [fixJ] induces expression of nifA and MCHK_3897 [fixK]/MCHK_3951 [fixK].
  MCHK_0439 [regB]/MCHK_6350 [regB] activates MCHK_0440 [regA]/MCHK_6351 [regA] by phosphorylation.
  MCHK_0440 [regA]/MCHK_6351 [regA] induces expression of MCHK_2702 [CYC]/MCHK_4320 [CYC]/MCHK_6498 [CYC], nifA, petA, MCHK_4282 [CYTB], MCHK_4281 [CYC1], ccoN, ccoO, MCHK_0356 [ccoQ], ccoP, MCHK_5683 [cydA] and MCHK_5684 [cydB].

[Genes]
  MCHK_0052: two-component sensor histidine kinase [K07636; EC 2.7.13.3]
  phoB (MCHK_5080): phosphate regulon transcriptional regulatory protein PhoB [K07657]
  pstS (MCHK_5085): phosphate ABC transporter substrate-binding protein PstS [K02040]
  MCHK_4280: phosphatase PAP2 family protein [K09474; EC 3.1.3.2]
  MCHK_4249: two-component sensor histidine kinase [K07638; EC 2.7.13.3]
  MCHK_4248: response regulator [K07659]
  MCHK_1148: Do family serine endopeptidase [K04771; EC 3.4.21.107]
  MCHK_3087: Do family serine endopeptidase [K04771; EC 3.4.21.107]
  MCHK_6087: Do family serine endopeptidase [K04771; EC 3.4.21.107]
  MCHK_3070: efflux RND transporter periplasmic adaptor subunit [K07799]
  MCHK_4398: efflux RND transporter periplasmic adaptor subunit [K07799]
  MCHK_5852: efflux RND transporter periplasmic adaptor subunit [K07799]
  MCHK_3069: MMPL family transporter [K07788]
  MCHK_4399: MdtB/MuxB family multidrug efflux RND transporter permease subunit [K07788]
  MCHK_5851: MMPL family transporter [K07788]
  MCHK_4400: nodulation protein [K07789]
  uraH (MCHK_6186): hydroxyisourate hydrolase [K07127; EC 3.5.2.17]
  MCHK_4451: flagellin [K02406]
  MCHK_4453: flagellin [K02406]
  motA (MCHK_4436): flagellar motor stator protein MotA [K02556]
  MCHK_4619: DUF4118 domain-containing protein [K07646; EC 2.7.13.3]
  MCHK_4618: response regulator [K07667]
  kdpA (MCHK_4623): potassium-transporting ATPase subunit KdpA [K01546]
  kdpB (MCHK_4621): potassium-transporting ATPase subunit KdpB [K01547; EC 7.2.2.6]
  kdpC (MCHK_4620): potassium-transporting ATPase subunit KdpC [K01548]
  MCHK_1365: sensor histidine kinase [K07649; EC 2.7.13.3]
  MCHK_1366: response regulator [K07774]
  MCHK_4670: tripartite tricarboxylate transporter permease [K07793]
  MCHK_4680: tripartite tricarboxylate transporter permease [K07793]
  MCHK_4671: tripartite tricarboxylate transporter TctB family protein [K07794]
  MCHK_4679: tripartite tricarboxylate transporter TctB family protein [K07794]
  MCHK_4672: tripartite tricarboxylate transporter substrate binding protein [K07795]
  MCHK_4678: tripartite tricarboxylate transporter substrate binding protein BugD [K07795]
  MCHK_1768: heme [K02259; EC 1.17.99.9]
  dnaA (MCHK_08450): chromosomal replication initiator protein DnaA [K02313]
  MCHK_6150: HAMP domain-containing protein [K14980; EC 2.7.13.3]
  MCHK_6151: response regulator [K14981]
  MCHK_2574: CoA ester lyase [K01644; EC 4.1.3.34]
  MCHK_5606: CoA ester lyase [K01644; EC 4.1.3.34]
  MCHK_5719: response regulator [K07684]
  MCHK_4718: fatty acid desaturase [K10255; EC 1.14.19.23, 1.14.19.45]
  MCHK_0012: Flp family type IVb pilin [K02651]
  MCHK_0172: Flp family type IVb pilin [K02651]
  MCHK_0173: Flp family type IVb pilin [K02651]
  MCHK_3602: Flp family type IVb pilin [K02651]
  MCHK_4863: Flp family type IVb pilin [K02651]
  cpaB (MCHK_0014): Flp pilus assembly protein CpaB [K02279]
  cpaB (MCHK_0171): Flp pilus assembly protein CpaB [K02279]
  cpaB (MCHK_2569): Flp pilus assembly protein CpaB [K02279]
  MCHK_0015: BON domain-containing protein [K02280]
  MCHK_0170: type II and III secretion system protein family protein [K02280]
  MCHK_2568: BON domain-containing protein [K02280]
  MCHK_8027: BON domain-containing protein [K02280]
  MCHK_0018: AAA family ATPase [K02282]
  MCHK_0165: AAA family ATPase [K02282]
  MCHK_2566: response regulator [K02282]
  MCHK_0019: CpaF family protein [K02283; EC 7.4.2.8]
  MCHK_0174: CpaF family protein [K02283; EC 7.4.2.8]
  MCHK_2565: CpaF family protein [K02283; EC 7.4.2.8]
  MCHK_0020: pilus assembly protein [K12510]
  MCHK_0175: type II secretion system protein F [K12510]
  MCHK_2564: type II secretion system protein F [K12510]
  MCHK_0021: type II secretion system F family protein [K12511]
  MCHK_0176: type II secretion system F family protein [K12511]
  MCHK_2563: type II secretion system F family protein [K12511]
  MCHK_1058: hypothetical protein [K27080]
  MCHK_6365: [protein-PII] uridylyltransferase [K00990; EC 2.7.7.59]
  MCHK_2126: P-II family nitrogen regulator [K04751]
  MCHK_2175: PAS domain-containing protein [K07708; EC 2.7.13.3]
  ntrC (MCHK_2176): nitrogen regulation protein NR(I) [K07712]
  MCHK_0204: glutamine synthetase [K01915; EC 6.3.1.2]
  MCHK_0765: glutamine synthetase [K01915; EC 6.3.1.2]
  glnT (MCHK_0827): type III glutamate--ammonia ligase [K01915; EC 6.3.1.2]
  MCHK_2122: glutamine synthetase [K01915; EC 6.3.1.2]
  glnA (MCHK_2125): type I glutamate--ammonia ligase [K01915; EC 6.3.1.2]
  MCHK_4579: glutamine synthetase [K01915; EC 6.3.1.2]
  MCHK_5423: glutamine synthetase [K01915; EC 6.3.1.2]
  MCHK_6200: glutamine synthetase [K01915; EC 6.3.1.2]
  MCHK_2177: HAMP domain-containing protein [K13598; EC 2.7.13.3]
  MCHK_2178: response regulator [K13599]
  nifA (MCHK_11830): nif-specific transcriptional activator NifA [K02584]
  nifA (MCHK_8214): nif-specific transcriptional activator NifA [K02584]
  MCHK_0040: acetyl-CoA C-acetyltransferase [K00626; EC 2.3.1.9]
  MCHK_0527: acetyl-CoA C-acyltransferase [K00626; EC 2.3.1.9]
  MCHK_1082: thiolase domain-containing protein [K00626; EC 2.3.1.9]
  MCHK_5189: acetyl-CoA C-acyltransferase [K00626; EC 2.3.1.9]
  MCHK_0752: GHKL domain-containing protein [K10125; EC 2.7.13.3]
  MCHK_0753: response regulator [K10126]
  dctA (MCHK_0751): C4-dicarboxylate transporter DctA [K11103]
  MCHK_12445: hypothetical protein [K03092]
  rpoN (MCHK_12670): RNA polymerase factor sigma-54 [K03092]
  rpoN (MCHK_4698): RNA polymerase factor sigma-54 [K03092]
  rpoN (MCHK_8190): RNA polymerase factor sigma-54 [K03092]
  MCHK_8360: hydrogenase [K23548; EC 1.12.99.6]
  MCHK_8359: cytochrome-c3 hydrogenase [K23549; EC 1.12.99.6]
  MCHK_8362: AAA domain-containing protein [K19641]
  MCHK_4370: response regulator [K03413]
  MCHK_1154: PAS domain-containing protein [K07716; EC 2.7.13.3]
  MCHK_2273: sensor histidine kinase [K07716; EC 2.7.13.3]
  MCHK_2534: PleD family two-component system response regulator [K02488; EC 2.7.7.65]
  MCHK_1113: PAS domain-containing sensor histidine kinase [K11357; EC 2.7.13.3]
  MCHK_2535: response regulator [K11443]
  MCHK_2461: response regulator [K13587; EC 2.7.13.3]
  MCHK_4369: histidine phosphotransferase [K13588]
  MCHK_4371: response regulator [K13584]
  MCHK_4554: response regulator [K13589]
  MCHK_6217: ABC transporter substrate-binding protein [K11688]
  MCHK_6221: TRAP transporter small permease subunit [K11689]
  MCHK_6220: TRAP transporter large permease subunit [K11690]
  MCHK_3912: PAS domain S-box protein [K14986; EC 2.7.13.3]
  MCHK_3913: response regulator [K14987]
  MCHK_3897: helix-turn-helix domain-containing protein [K15861]
  MCHK_3951: helix-turn-helix domain-containing protein [K15861]
  MCHK_1343: cyclic nucleotide-binding domain-containing protein [K10914]
  MCHK_2194: cyclic nucleotide-binding domain-containing protein [K10914]
  MCHK_1997: glutaminase [K01425; EC 3.5.1.2]
  MCHK_0439: sensor histidine kinase [K15011; EC 2.7.13.3]
  MCHK_6350: ActS/PrrB/RegB family redox-sensitive histidine kinase [K15011; EC 2.7.13.3]
  MCHK_0440: response regulator [K15012]
  MCHK_6351: ActR/PrrA/RegA family redox response regulator transcription factor [K15012]
  petA (MCHK_4283): ubiquinol-cytochrome c reductase iron-sulfur subunit [K00411; EC 7.1.1.8]
  MCHK_4282: cytochrome b [K00412]
  MCHK_4281: cytochrome c1 [K00413]
  MCHK_2702: c-type cytochrome [K08738]
  MCHK_4320: c-type cytochrome [K08738]
  MCHK_6498: c-type cytochrome [K08738]
  ccoN (MCHK_0358): cytochrome-c oxidase, cbb3-type subunit I [K00404; EC 7.1.1.9]
  ccoO (MCHK_0357): cytochrome-c oxidase, cbb3-type subunit II [K00405]
  MCHK_0356: CcoQ/FixQ family Cbb3-type cytochrome c oxidase assembly chaperone [K00407]
  ccoP (MCHK_0355): cytochrome-c oxidase, cbb3-type subunit III [K00406]
  MCHK_5683: cytochrome ubiquinol oxidase subunit I [K00425; EC 7.1.1.7]
  MCHK_5684: cytochrome BD ubiquinol oxidase subunit II [K00426; EC 7.1.1.7]
  MCHK_2751: TolC family outer membrane protein [K12340]
  MCHK_0394: sugar ABC transporter substrate-binding protein [K01991]
  MCHK_1755: polysaccharide export protein [K01991]
  MCHK_08715: low molecular weight phosphotyrosine protein phosphatase [K25307; EC 3.1.3.48]
  MCHK_10190: chain-length determining protein [K16692; EC 2.7.10.3]
  MCHK_5232: cellulase family glycosylhydrolase [K01179; EC 3.2.1.4]
  MCHK_2785: response regulator [K20975; EC 2.7.13.3]
